Organism: Roseinatronobacter thiooxidans. Proteins placed by automatic annotation (unreviewed entries).

Sub-pathway: D-ribose 5-phosphate from beta-D-ribopyranose
Step 2 of 2: ribokinase (EC 2.7.1.15). Genes: rbsK (LY56_01402, A0A2W7QCB1)
  D-ribose + ATP = D-ribose 5-phosphate + ADP + H(+) [RHEA:13697]

Pathway: D-ribose degradation (carbohydrate metabolism) in Roseinatronobacter thiooxidans.
